7,8-dihydroneopterin triphosphate biosynthesis in Peptostreptococcus porci

Class: Cofactor biosynthesis. Proteins placed by automatic annotation (unreviewed entries).

Sub-pathway: 7,8-dihydroneopterin triphosphate from GTP
Step 1 of 1: GTP cyclohydrolase I (EC 3.5.4.16). Genes: folE (FYJ71_01980, A0A6N7XBR6)
  GTP + H2O = 7,8-dihydroneopterin 3'-triphosphate + formate + H(+) [RHEA:17473]
